A KEGG organism pathway
Organism: Drosophila serrata (Eukaryotes > Animals > Insects > Diptera)
Genes are placed on KEGG's reference pathway by orthology. The organism may not use every step.

## Reaction sequence 1
1) Glycine => 5-Aminolevulinate. Succinyl-CoA + Glycine <=> 5-Aminolevulinate + CoA + CO2 (R00830, EC 2.3.1.37). Catalysed by 5-aminolevulinate synthase: Alas (110191483).
2) 5-Aminolevulinate => Porphobilinogen. 2 5-Aminolevulinate <=> Porphobilinogen + 2 H2O (R00036, EC 4.2.1.24). Catalysed by porphobilinogen synthase: Pbgs (110181283).
3) Porphobilinogen => Hydroxymethylbilane. 4 Porphobilinogen + H2O <=> Hydroxymethylbilane + 4 Ammonia (R00084, EC 2.5.1.61). Catalysed by hydroxymethylbilane synthase: Hmbs (110177541).
4) Hydroxymethylbilane => Uroporphyrinogen III. Hydroxymethylbilane <=> Uroporphyrinogen III + H2O (R03165, EC 4.2.1.75). Catalysed by uroporphyrinogen-III synthase: Uros1 (110182061), Uros2 (110191848).
5) Uroporphyrinogen III => Coproporphyrinogen III. Uroporphyrinogen III <=> Coproporphyrinogen III + 4 CO2 (R03197, EC 4.1.1.37). Catalysed by uroporphyrinogen decarboxylase: Urod (110176506).
6) Coproporphyrinogen III => Protoporphyrinogen IX. Coproporphyrinogen III + Oxygen <=> Protoporphyrinogen IX + 2 CO2 + 2 H2O (R03220, EC 1.3.3.3). Catalysed by coproporphyrinogen III oxidase: Coprox (110185699).
7) Protoporphyrinogen IX => Protoporphyrin. Protoporphyrinogen IX + 3 Oxygen <=> Protoporphyrin + 3 Hydrogen peroxide (R03222, EC 1.3.3.4). Catalysed by protoporphyrinogen/coproporphyrinogen III oxidase: Ppox (110190255).
8) Protoporphyrin => Heme. Protoporphyrin + Fe2+ <=> Heme + 2 H+ (R00310, EC 4.98.1.1). Catalysed by protoporphyrin/coproporphyrin ferrochelatase: FeCH (110176452).

## Reaction sequence 2 (genes listed for only part of it)
1) L-Glutamyl-tRNA(Glu) => (S)-4-Amino-5-oxopentanoate. Reaction R04109. No gene is listed for this step.
2) (S)-4-Amino-5-oxopentanoate => 5-Aminolevulinate. Reaction R02272. No gene is listed for this step.
3) 5-Aminolevulinate => Porphobilinogen. Reaction R00036 (Pbgs), as in step 2 of reaction sequence 1.
4) Porphobilinogen => Hydroxymethylbilane. Reaction R00084 (Hmbs), as in step 3 of reaction sequence 1.
5) Hydroxymethylbilane => Uroporphyrinogen III. Reaction R03165 (Uros1, Uros2), as in step 4 of reaction sequence 1.
6) Uroporphyrinogen III => Coproporphyrinogen III. Reaction R03197 (Urod), as in step 5 of reaction sequence 1.
7) Coproporphyrinogen III => Coproporphyrin III. Coproporphyrinogen III + 3 Oxygen <=> Coproporphyrin III + 3 Hydrogen peroxide (R04178, EC 1.3.3.15). Catalysed by protoporphyrinogen/coproporphyrinogen III oxidase: Ppox.
8) Coproporphyrin III => Fe-coproporphyrin III. Fe-coproporphyrin III + 2 H+ <=> Coproporphyrin III + Fe2+ (R11329, EC 4.99.1.9). Catalysed by protoporphyrin/coproporphyrin ferrochelatase: FeCH.
9) Fe-coproporphyrin III => Heme. Reaction R11522. No gene is listed for this step.

## Further reactions
  L-Glutamate => L-Glutamyl-tRNA(Glu). tRNA(Glu) + L-Glutamate + ATP <=> L-Glutamyl-tRNA(Glu) + Diphosphate + AMP (R05578, EC 6.1.1.17). Catalysed by glutamyl-tRNA synthetase: GluRS-m (110188532); bifunctional glutamyl/prolyl-tRNA synthetase: GluProRS (110191261).
  Uroporphyrinogen I => Coproporphyrinogen I. Uroporphyrinogen I <=> Coproporphyrinogen I + 4 CO2 (R04972, EC 4.1.1.37). Catalysed by uroporphyrinogen decarboxylase: Urod.
  Heme <=> Biliverdin + Fe2+. Heme + 3 [Reduced NADPH---hemoprotein reductase] + 3 Oxygen <=> Biliverdin + CO + Fe2+ + 3 [Oxidized NADPH---hemoprotein reductase] + 3 H2O (R00311, EC 1.14.14.18). Catalysed by heme oxygenase 2: Ho (110186867).
  Fe2+ => Fe3+. Oxygen + 4 Fe2+ + 4 H+ <=> 4 Fe3+ + 2 H2O (R00078, EC 1.16.3.1). Catalysed by ferritin heavy chain: Fer3HCH (110183521), Fer1HCH (110186586).
  Biliverdin => Bilirubin. Bilirubin + NAD+ <=> Biliverdin + NADH + H+ (R02391, EC 1.3.1.24). Catalysed by biliverdin reductase / flavin reductase: 110188190.
  Bilirubin => Bilirubin beta-diglucuronide. 2 UDP-glucuronate + Bilirubin <=> 2 UDP + Bilirubin beta-diglucuronide (R02389, EC 2.4.1.17). Catalysed by glucuronosyltransferase: Ugt36D1 (110176868), Ugt36E1 (110176940), Ugt36F1 (110176967), Ugt301D1 (110178122), 110179318, Ugt49C1 (110180382), 110181113, 110181119, 110181120, 110181121, 110181122, 110181123, 110181135, 110181136, 110181138, Ugt307A1 (110181204), Ugt36A1 (110182604), 110184859, Ugt37E1 (110184879), Ugt37D1 (110184890), Ugt316A1 (110185287), 110185578, 110185580, Ugt37B1 (110185768), 110187702, 110187703, 110187778, Ugt35A1 (110187807), 110187808, Ugt303A1 (110187810), Ugt302K1 (110187856), 110187858, Ugt49B2 (110188473), Ugt35D1 (110191369), Ugt317A1 (110191572).
  Bilirubin beta-diglucuronide => D-Urobilinogen. Bilirubin beta-diglucuronide + 2 H2O + 3 Reduced acceptor <=> D-Urobilinogen + 2 D-Glucuronate + 3 Acceptor (R04979, EC 3.2.1.31). Catalysed by beta-glucuronidase: 110184074, betaGlu (110188596).
  Biliverdin => Bilirubin. Bilirubin + NADP+ <=> Biliverdin + NADPH + H+ (R02393, EC 1.3.1.24). Catalysed by biliverdin reductase / flavin reductase: 110188190.
  Heme => Cytochrome c. Cytochrome c <=> Apocytochrome c + Heme (R02480, EC 4.4.1.17). Catalysed by cytochrome c heme-lyase: Cchl (110190970).
  Heme => Heme O. Heme + H2O + trans,trans-Farnesyl diphosphate <=> Heme O + Diphosphate (R07411, EC 2.5.1.141). Catalysed by heme o synthase: Cox10 (110183311).
  Heme O => Heme A. Heme O + H2O + 2 Acceptor <=> Heme A + 2 Reduced acceptor (R07412, EC 1.17.99.9). Catalysed by heme a synthase: 110191495.

Name of this pathway: Porphyrin metabolism - Drosophila serrata
KEGG pathway dsr00860
Class: Metabolism > Metabolism of cofactors and vitamins

Porphyrins are a group of chemical compounds with the backbone ring structure consisting of four linked pyrrole units. Metal complexes of porphyrins, as well as those of corrinoids with the one-carbon shorter ring structure, play important biological roles. They include iron-containing heme, magnesium-containing chlorophyll, nickel-containing coenzyme F430 and cobalt-containing cobamide (such as vitamin B12 coenzyme) as shown in this map.

## Modules complete in this genome
  Heme biosynthesis, animals and fungi, glycine => heme (M00868)
